MapMan bin: Photosynthesis > carbon dioxide-bicarbonate interconversion > beta-type carbonic anhydrase
Species: Marchantia polymorpha
Database: MapMan bin assignment (PLAZA 5.0)
Identifier: 1.5.2
Parent bin: Photosynthesis > carbon dioxide-bicarbonate interconversion

Genes assigned to this bin (3):
- Mapoly0053s0046
- Mapoly0079s0038
- Mapoly0105s0019
